One subsystem of AGORA2 Brachyspira aalborgi PC5538III lc, a genome-scale metabolic model of Brachyspira aalborgi PC5538III lc, version 2.01: 3 reactions and 5 genes.

1. Acetoacetyl Coenzyme A:Acetate Coa-Transferase, EC 6.2.1.16
   Acetoacetate + ATP + CoA => Acetoacetyl-CoA + AMP + Diphosphate  (cytosol)
   Genes: (Brachyspira_aalborgi_PC5538III_lc__.RAST.CDS.447 or Brachyspira_aalborgi_PC5538III_lc__.RAST.CDS.284 or Brachyspira_aalborgi_PC5538III_lc__.RAST.CDS.1579) and unknown gene

2. Phosphate acetyltransferase, EC 2.3.1.8
   phosphate + Propanoyl-CoA => CoA + Propanoyl phosphate  (cytosol)
   Genes: Brachyspira_aalborgi_PC5538III_lc__.RAST.CDS.157

3. Propionate kinase, EC 2.7.2.1
   ADP + Propanoyl phosphate <=> ATP + Propionate  (cytosol)
   Genes: Brachyspira_aalborgi_PC5538III_lc__.RAST.CDS.62

Subsystem: Propanoate metabolism